7,8-dihydroneopterin triphosphate biosynthesis in Pontibacter fetidus

Class: Cofactor biosynthesis. Proteins placed by automatic annotation (unreviewed entries).

Sub-pathway: 7,8-dihydroneopterin triphosphate from GTP
Step 1 of 1: GTP cyclohydrolase I (EC 3.5.4.16). Genes: folE (GWO68_04695, A0A6B2GYW7)
  GTP + H2O = 7,8-dihydroneopterin 3'-triphosphate + formate + H(+) [RHEA:17473]
